Organism: Solanum tuberosum
Source: MapMan bin assignment (PLAZA 5.0)

Genes assigned to this bin (1):
- LOC102580506 (probable DNA-directed RNA polymerase subunit delta)

MapMan bin: Vesicle trafficking > endocytic trafficking > ESCRT-mediated sorting > ESCRT-III complex > regulatory component PROS
Identifier: 22.4.1.3.8
Parent bin: Vesicle trafficking > endocytic trafficking > ESCRT-mediated sorting > ESCRT-III complex
